3-deoxy-D-manno-octulosonate biosynthesis in Alkalimonas amylolytica

Class: Carbohydrate biosynthesis. Proteins placed by automatic annotation (unreviewed entries).

Sub-pathway: 3-deoxy-D-manno-octulosonate from D-ribulose 5-phosphate
Step 2 of 3: 3-deoxy-8-phosphooctulonate synthase (EC 2.5.1.55). Genes: kdsA (SAMN04488051_10615, A0A1H4DSR1)
  D-arabinose 5-phosphate + phosphoenolpyruvate + H2O = 3-deoxy-alpha-D-manno-2-octulosonate-8-phosphate + phosphate [RHEA:14053]
